myo-inositol biosynthesis

Organism: Shewanella oneidensis MR-1
Source: SONE211586Cyc 22.5 (computationally predicted pathway/genome database)

Steps:
1. D-glucopyranose 6-phosphate => 1D-myo-inositol 3-monophosphate (EC 5.5.1.4; MYO-INOSITOL-1-PHOSPHATE-SYNTHASE-RXN)
   no enzyme is linked to this step in the database
2. 1D-myo-inositol 3-monophosphate + H2O => myo-inositol + phosphate (EC 3.1.3.25; MYO-INOSITOL-1OR-4-MONOPHOSPHATASE-RXN)
   enzyme: inositol-phosphate phosphatase SuhB, encoded by suhB (SO_2260); located in cytosol

Genes (1): suhB

Identifier: PWY-2301
Pathway class: Cyclitol Biosynthesis
Evidence: computational
